MapMan bin: Cellular respiration > oxidative phosphorylation > cytochrome c reductase complex > component QCR10
Species: Daucus carota
Database: MapMan bin assignment (PLAZA 5.0)
Identifier: 2.4.3.9
Parent bin: Cellular respiration > oxidative phosphorylation > cytochrome c reductase complex

Genes assigned to this bin (2):
- DCAR_014662
- DCAR_018042
